MapMan bin: Vesicle trafficking > post-Golgi trafficking > clathrin coated vesicle (CCV) machinery > AP-4 vacuole cargo adaptor complex
Species: Cenchrus purpureus
Database: MapMan bin assignment (PLAZA 5.0)
Identifier: 22.3.1.5
Parent bin: Vesicle trafficking > post-Golgi trafficking > clathrin coated vesicle (CCV) machinery
Child terms with annotated genes: Vesicle trafficking > post-Golgi trafficking > clathrin coated vesicle (CCV) machinery > AP-4 vacuole cargo adaptor complex > large subunit epsilon (AP4E) (2); Vesicle trafficking > post-Golgi trafficking > clathrin coated vesicle (CCV) machinery > AP-4 vacuole cargo adaptor complex > large subunit beta (AP4B) (2); Vesicle trafficking > post-Golgi trafficking > clathrin coated vesicle (CCV) machinery > AP-4 vacuole cargo adaptor complex > medium subunit mu (AP4M) (2); Vesicle trafficking > post-Golgi trafficking > clathrin coated vesicle (CCV) machinery > AP-4 vacuole cargo adaptor complex > small subunit sigma (AP4S) (1)

Vesicle trafficking > post-Golgi trafficking > clathrin coated vesicle (CCV) machinery > AP-4 vacuole cargo adaptor complex > large subunit epsilon (AP4E) (2):
GWHGAORA030469 GWHGAORA045943

Vesicle trafficking > post-Golgi trafficking > clathrin coated vesicle (CCV) machinery > AP-4 vacuole cargo adaptor complex > large subunit beta (AP4B) (2):
GWHGAORA032349 GWHGAORA044007

Vesicle trafficking > post-Golgi trafficking > clathrin coated vesicle (CCV) machinery > AP-4 vacuole cargo adaptor complex > medium subunit mu (AP4M) (2):
- GWHGAORA006309
- GWHGAORA049585

Vesicle trafficking > post-Golgi trafficking > clathrin coated vesicle (CCV) machinery > AP-4 vacuole cargo adaptor complex > small subunit sigma (AP4S) (1):
GWHGAORA002327
